Adenosylcobalamin biosynthesis in Rubritalea squalenifaciens DSM 18772

Class: Cofactor biosynthesis. Proteins placed by automatic annotation (unreviewed entries).

Sub-pathway: adenosylcobalamin from cob(II)yrinate a,c-diamide
Step 2 of 7: corrinoid adenosyltransferase (EC 2.5.1.17). Genes: SAMN02745181_3186 (A0A1M6PGU9)
  2 cob(II)yrinate a,c diamide + reduced [electron-transfer flavoprotein] + 2 ATP = 2 adenosylcob(III)yrinate a,c-diamide + 2 triphosphate + oxidized [electron-transfer flavoprotein] + 3 H(+) [RHEA:11528]
  2 cob(II)alamin + reduced [electron-transfer flavoprotein] + 2 ATP = 2 adenosylcob(III)alamin + 2 triphosphate + oxidized [electron-transfer flavoprotein] + 3 H(+) [RHEA:28671]
